MapMan bin: Photosynthesis > calvin cycle > ribulose-1,5-bisphosphat carboxylase/oxygenase (RuBisCo) activity > RuBisCo heterodimer > small subunit
Species: Ceratophyllum demersum
Database: MapMan bin assignment (PLAZA 5.0)
Identifier: 1.2.1.1.2
Parent bin: Photosynthesis > calvin cycle > ribulose-1,5-bisphosphat carboxylase/oxygenase (RuBisCo) activity > RuBisCo heterodimer

Genes assigned to this bin (4):
- CDE04G3186
- CDE06G1089
- CDE06G2399
- CDE07G0305
